Pyruvate metabolism - Bacillus mobilis
KEGG pathway bmob00620
Organism: Bacillus mobilis (Prokaryotes > Bacteria > Bacilli > Bacillus)
The steps and any description are KEGG's general ones. This genome's genes are matched to them by orthology.
Class: Metabolism > Carbohydrate metabolism

Pyruvate oxidation, pyruvate => acetyl-CoA (module M00307, complete in this genome):
1) Pyruvate + Thiamin diphosphate => 2-(alpha-Hydroxyethyl)thiamine diphosphate. Pyruvate + Thiamin diphosphate <=> 2-(alpha-Hydroxyethyl)thiamine diphosphate + CO2 (R00014, EC 1.2.4.1). Catalysed by pyruvate dehydrogenase E1 component subunit alpha: MLA2C4_20760; pyruvate dehydrogenase E1 component subunit beta: MLA2C4_20755.
2) 2-(alpha-Hydroxyethyl)thiamine diphosphate + Enzyme N6-(lipoyl)lysine <=> [Dihydrolipoyllysine-residue acetyltransferase] S-acetyldihydrolipoyllysine + Thiamin diphosphate (R03270, EC 1.2.4.1). Catalysed by pyruvate dehydrogenase E1 component subunit alpha: MLA2C4_20760; pyruvate dehydrogenase E1 component subunit beta: MLA2C4_20755.
3) [Dihydrolipoyllysine-residue acetyltransferase] S-acetyldihydrolipoyllysine <=> Acetyl-CoA + Enzyme N6-(dihydrolipoyl)lysine. Acetyl-CoA + Enzyme N6-(dihydrolipoyl)lysine <=> CoA + [Dihydrolipoyllysine-residue acetyltransferase] S-acetyldihydrolipoyllysine (R02569, EC 2.3.1.12). Catalysed by pyruvate dehydrogenase E2 component (dihydrolipoyllysine-residue acetyltransferase): MLA2C4_14690, MLA2C4_20750.
* Alternative to steps 1-3: Pyruvate => Acetyl-CoA. Pyruvate + CoA + NAD+ <=> Acetyl-CoA + CO2 + NADH + H+ (R00209, EC 1.2.1.104). Catalysed by pyruvate dehydrogenase E1 component subunit alpha: MLA2C4_20760; pyruvate dehydrogenase E1 component subunit beta: MLA2C4_20755; dihydrolipoyl dehydrogenase: lpdA (MLA2C4_14685), lpdA (MLA2C4_20745), lpdA (MLA2C4_21770); pyruvate dehydrogenase E2 component (dihydrolipoyllysine-residue acetyltransferase): MLA2C4_14690, MLA2C4_20750. Alternatively: 2 Reduced ferredoxin + Acetyl-CoA + CO2 + 2 H+ <=> 2 Oxidized ferredoxin + Pyruvate + CoA (R01196, EC 1.2.7.11). Catalysed by 2-oxoglutarate/2-oxoacid ferredoxin oxidoreductase subunit alpha: MLA2C4_19735; 2-oxoglutarate/2-oxoacid ferredoxin oxidoreductase subunit beta: MLA2C4_19730.
4) Enzyme N6-(dihydrolipoyl)lysine <=> Enzyme N6-(lipoyl)lysine. Enzyme N6-(dihydrolipoyl)lysine + NAD+ <=> Enzyme N6-(lipoyl)lysine + NADH + H+ (R07618, EC 1.8.1.4). Catalysed by dihydrolipoyl dehydrogenase: lpdA.

Phosphate acetyltransferase-acetate kinase pathway, acetyl-CoA => acetate (module M00579, complete in this genome):
1) Acetyl-CoA <=> Acetyl phosphate. Acetyl-CoA + Orthophosphate <=> CoA + Acetyl phosphate (R00230, EC 2.3.1.8). Catalysed by phosphate acetyltransferase: pta (MLA2C4_27915).
2) Acetyl phosphate <=> Acetate. ATP + Acetate <=> ADP + Acetyl phosphate (R00315, EC 2.7.2.1). Catalysed by acetate kinase: MLA2C4_24095.

Further reactions:
* Oxaloacetate <=> (S)-Malate. (S)-Malate + NAD+ <=> Oxaloacetate + NADH + H+ (R00342, EC 1.1.1.37). Catalysed by malate dehydrogenase: mdh (MLA2C4_23855).
* Phosphoenolpyruvate => Pyruvate. ATP + Pyruvate <=> ADP + Phosphoenolpyruvate (R00200, EC 2.7.1.40). Catalysed by pyruvate kinase: MLA2C4_17450, pyk (MLA2C4_23890).
* Pyruvate => Acetyl phosphate. Pyruvate + Orthophosphate + Oxygen <=> Acetyl phosphate + Hydrogen peroxide + CO2 (R00207, EC 1.2.3.3). Catalysed by pyruvate oxidase: MLA2C4_12320.
* Acetyl-CoA + Formate <=> Pyruvate. Acetyl-CoA + Formate <=> CoA + Pyruvate (R00212, EC 2.3.1.54). Catalysed by formate C-acetyltransferase: pflB (MLA2C4_02645).
* Acetate <=> Acetyl adenylate. ATP + Acetate <=> Diphosphate + Acetyl adenylate (R00316, EC 6.2.1.1). Catalysed by acetyl-CoA synthetase: MLA2C4_13490, MLA2C4_24135, MLA2C4_24225.
* Acetyl adenylate <=> Acetyl-CoA. Acetyl adenylate + CoA <=> AMP + Acetyl-CoA (R00236, EC 6.2.1.1). Catalysed by acetyl-CoA synthetase: MLA2C4_13490, MLA2C4_24135, MLA2C4_24225.
* Acetyl-CoA => Acetoacetyl-CoA. 2 Acetyl-CoA <=> CoA + Acetoacetyl-CoA (R00238, EC 2.3.1.9). Catalysed by acetyl-CoA C-acetyltransferase: MLA2C4_18860, MLA2C4_21040, MLA2C4_27670.
* Acetyl-CoA => (S)-Malate. (S)-Malate + CoA <=> Acetyl-CoA + H2O + Glyoxylate (R00472, EC 2.3.3.9). Catalysed by malate synthase: MLA2C4_05935.
* (S)-Malate <=> Pyruvate. (S)-Malate + NAD+ <=> Pyruvate + CO2 + NADH + H+ (R00214, EC 1.1.1.38). Catalysed by malate dehydrogenase (oxaloacetate-decarboxylating): MLA2C4_03080, MLA2C4_09150, MLA2C4_23915.
* Pyruvate => Oxaloacetate. ATP + Pyruvate + HCO3- <=> ADP + Orthophosphate + Oxaloacetate (R00344, EC 6.4.1.1). Catalysed by pyruvate carboxylase: pyc (MLA2C4_20615).
* Acetate <=> Acetyl-CoA. Succinyl-CoA + Acetate <=> Acetyl-CoA + Succinate (R10343, EC 2.8.3.18). Catalysed by succinyl-CoA:acetate CoA-transferase: MLA2C4_09515.
* Acetyl-CoA => Malonyl-CoA. ATP + Acetyl-CoA + HCO3- <=> ADP + Orthophosphate + Malonyl-CoA (R00742, EC 6.4.1.2). Catalysed by acetyl-CoA carboxylase, biotin carboxylase subunit: MLA2C4_13465, accC (MLA2C4_21885); acetyl-CoA carboxylase carboxyl transferase subunit alpha: MLA2C4_16795, accA (MLA2C4_23900); acetyl-CoA carboxylase carboxyl transferase subunit beta: MLA2C4_23905; acetyl-CoA carboxylase biotin carboxyl carrier protein: MLA2C4_13470, accB (MLA2C4_21890).
* Acetyl-CoA => alpha-Isopropylmalate. alpha-Isopropylmalate + CoA <=> Acetyl-CoA + 3-Methyl-2-oxobutanoic acid + H2O (R01213, EC 2.3.3.13). Catalysed by 2-isopropylmalate synthase: MLA2C4_07405.
* (R)-Lactate => Pyruvate. (R)-Lactate + 2 Ferricytochrome c <=> Pyruvate + 2 Ferrocytochrome c + 2 H+ (R00197, EC 1.1.2.4). Catalysed by D-lactate dehydrogenase (cytochrome): MLA2C4_18240.
* Oxaloacetate <=> Phosphoenolpyruvate. ATP + Oxaloacetate <=> ADP + Phosphoenolpyruvate + CO2 (R00341, EC 4.1.1.49). Catalysed by phosphoenolpyruvate carboxykinase (ATP): pckA (MLA2C4_24815).
* Phosphoenolpyruvate => Pyruvate. Nucleoside triphosphate + Pyruvate <=> NDP + Phosphoenolpyruvate (R02320, EC 2.7.1.40). Catalysed by pyruvate kinase: MLA2C4_17450, pyk.
* (S)-Malate <=> Fumarate. (S)-Malate <=> Fumarate + H2O (R01082, EC 4.2.1.2). Catalysed by fumarate hydratase, class I: MLA2C4_02530; fumarate hydratase, class II: fumC (MLA2C4_08975).
* (S)-Malate <=> Oxaloacetate. (S)-Malate + FAD <=> Oxaloacetate + FADH2 (R01257, EC 1.1.5.4). Catalysed by malate dehydrogenase (quinone): MLA2C4_15650.
* (S)-Lactate <=> Pyruvate. (S)-Lactate + NAD+ <=> Pyruvate + NADH + H+ (R00703, EC 1.1.1.27). Catalysed by L-lactate dehydrogenase: MLA2C4_09770, MLA2C4_25340.
* Acetaldehyde <=> Acetyl-CoA. Acetaldehyde + CoA + NAD+ <=> Acetyl-CoA + NADH + H+ (R00228, EC 1.2.1.10). Catalysed by acetaldehyde dehydrogenase / alcohol dehydrogenase: MLA2C4_22805.
* Acetaldehyde <=> Acetate. Acetaldehyde + NAD+ + H2O <=> Acetate + NADH + H+ (R00710, EC 1.2.1.3). Catalysed by aldehyde dehydrogenase (NAD+): MLA2C4_06835, MLA2C4_14975, MLA2C4_18450.
* Ethanol <=> Acetaldehyde. Ethanol + NAD+ <=> Acetaldehyde + NADH + H+ (R00754, EC 1.1.1.1). Catalysed by S-(hydroxymethyl)glutathione dehydrogenase / alcohol dehydrogenase: MLA2C4_16335; acetaldehyde dehydrogenase / alcohol dehydrogenase: MLA2C4_22805; alcohol dehydrogenase, propanol-preferring: MLA2C4_11330.
* (R)-S-Lactoylglutathione => (R)-Lactate. (R)-S-Lactoylglutathione + H2O <=> Glutathione + (R)-Lactate (R01736, EC 3.1.2.6). Catalysed by hydroxyacylglutathione hydrolase: MLA2C4_22275.
* Methylglyoxal <=> (S)-Lactaldehyde. (S)-Lactaldehyde + NADP+ <=> Methylglyoxal + NADPH + H+ (R02260, EC 1.1.1.283). Catalysed by methylglyoxal/glyoxal reductase: MLA2C4_01135, MLA2C4_21445, MLA2C4_26360.
* (R)-S-Lactoylglutathione <=> Methylglyoxal. (R)-S-Lactoylglutathione <=> Glutathione + Methylglyoxal (R02530, EC 4.4.1.5). Catalysed by lactoylglutathione lyase: MLA2C4_10740, MLA2C4_16825, MLA2C4_17530, MLA2C4_26995.

Other genes on the map:
* MLA2C4_25525: D-glycerate dehydrogenase [K00090; EC 1.1.1.79, 1.1.1.81, 1.1.1.215]
* MLA2C4_06040: FAA hydrolase family protein [K29029; EC 5.3.2.2]

Modules complete in this genome:
* Phosphate acetyltransferase-acetate kinase pathway, acetyl-CoA => acetate (M00579)
* Pyruvate oxidation, pyruvate => acetyl-CoA (M00307)
